# Cell cycle organisation > DNA replication > maturation > ribonuclease H2 complex > subunit A

Organism: Aquilegia oxysepala
Source: MapMan bin assignment (PLAZA 5.0)

Genes assigned to this bin (1):
- Aqoxy4G02744

Identifier: 13.2.4.1.1
Parent bin: Cell cycle organisation > DNA replication > maturation > ribonuclease H2 complex
